Organism: Fragaria vesca

Inferred computationally, by protein orthology, from the curated rice pathway; names of forms and residue numbers follow that pathway's proteins.

Steps, following the curated links (steps without a link are placed after those that make their inputs):

Step 1: dihydroxyacetone phosphate <=> D-glyceraldehyde 3-phosphate [plastid]
Reaction: DHAP => GA3P
Takes place in: plastid stroma
Enzyme or catalyst: Homologues of triosephosphate isomerase (LOC_OS09G36450.1), triose-phosphate isomerase activity (EC 5.3.1.1)
Where:
  DHAP = glycerone phosphate(2-)
  GA3P = D-glyceraldehyde 3-phosphate(2-)
  Homologues of triosephosphate isomerase (LOC_OS09G36450.1) = any of mrna07388.1-v1.0-hybrid, mrna26597.1-v1.0-hybrid, mrna14079.1-v1.0-hybrid
Next: step 2

Step 2: D-glyceraldehyde 3-phosphate + NADP+ + orthophosphate <=> 1,3-bisphospho-D-glycerate + NADPH + H+ [plastid]
Reaction: GA3P + NADP+ + Pi => 1,3-Bisphospho-D-glycerate + NADPH + H+
Takes place in: plastid stroma
Enzyme or catalyst: GAPDH complex, glyceraldehyde-3-phosphate dehydrogenase (NADP+) (phosphorylating) activity (EC 1.2.1.13)
Where:
  1,3-Bisphospho-D-glycerate = 3-phosphonato-D-glyceroyl phosphate(4-)
  GAPDH complex = complex of 2 Ghost homologue of GAPA (LOC_OS04G38600.1), 2 mrna31500.1-v1.0-hybrid

Step 3: alpha-D-glucose + ATP => alpha-D-glucose 6-phosphate + ADP [plastid]
Reaction: Glc + ATP => Glc6P + ADP
Takes place in: plastid stroma
Enzyme or catalyst: mrna08515.1-v1.0-hybrid, hexokinase activity (EC 2.7.1.1)
Where:
  Glc = alpha-D-glucose
  Glc6P = alpha-D-glucose 6-phosphate(2-)

Genes (5): mrna07388.1-v1.0-hybrid, mrna08515.1-v1.0-hybrid, mrna14079.1-v1.0-hybrid, mrna26597.1-v1.0-hybrid, mrna31500.1-v1.0-hybrid

These steps make up the pathway: Plastid glycolysis
Plant Reactome R-FVE-1119424; GO: glycolytic process (GO:0006096)

Parent pathway: Carbohydrate metabolism